Organism: Helianthus annuus
Source: MapMan bin assignment (PLAZA 5.0)

Genes assigned to this bin (1):
- HanXRQChr13g0420721

MapMan bin: Protein modification > cysteine disulfide formation > mitochondrion > disulfide carrier protein (MIA40)
Identifier: 18.12.3.2
Parent bin: Protein modification > cysteine disulfide formation > mitochondrion
